Organism: Mannheimia haemolytica M42548, genome GCF_000376645.1 (Gammaproteobacteria); 6 of 8 orthologous groups of one pathway present.

- UbiE, Ubiquinone/menaquinone biosynthesis C-methylase UbiE/MenG (COG2226): MHH_RS14875 (WP_006249497.1, 266 aa), MHH_RS21180 (WP_006248339.1, 251 aa), MHH_RS23890 (WP_006249029.1, 251 aa)
- BioF, 7-keto-8-aminopelargonate synthetase (COG0156; EC 2.3.1.47): MHH_RS21190 (WP_005719374.1, 387 aa)
- BioA, Adenosylmethionine-8-amino-7-oxononanoate aminotransferase (COG0161; EC 2.6.1.62): MHH_RS21195 (WP_006248340.1, 433 aa)
- BioD, Dethiobiotin synthetase (COG0132; EC 6.3.3.3): MHH_RS21175 (WP_006248338.1, 213 aa), MHH_RS23880 (WP_006249027.1, 240 aa)
- BioB, Biotin synthase (COG0502; EC 2.8.1.6): MHH_RS21670 (WP_006248436.1, 333 aa)
- BirA2, Biotin-protein ligase (COG0340; EC 6.3.4.15): MHH_RS18050 (WP_006248725.1, 253 aa)
Not found in this genome: CypX (COG2124), BioW (COG1424)

Pathway or system: Biotin biosynthesis.
